Pathway: Phosphatidylinositol signaling system - Solanum dulcamara (climbing nightshade)
KEGG pathway sdul04070
Organism: Solanum dulcamara (climbing nightshade) (Eukaryotes > Plants > Eudicots > Nightshade family)
Derived from the reference map by orthology, which does not show that the pathway is active here.
Class: Environmental Information Processing > Signal transduction

[Reactions]
- 1D-myo-Inositol 3-phosphate => myo-Inositol. 1D-myo-Inositol 3-phosphate + H2O <=> myo-Inositol + Orthophosphate (R01187, EC 3.1.3.25). Catalysed by myo-inositol-1(or 4)-monophosphatase: 129872986; inositol-phosphate phosphatase / L-galactose 1-phosphate phosphatase: 129870450, 129895996; inositol-phosphate phosphatase / L-galactose 1-phosphate phosphatase / histidinol-phosphatase: 129885429, 129869928.
- myo-Inositol + CDP-diacylglycerol => 1-Phosphatidyl-D-myo-inositol. CDP-diacylglycerol + myo-Inositol <=> CMP + 1-Phosphatidyl-D-myo-inositol (R01802, EC 2.7.8.11). Catalysed by CDP-diacylglycerol--inositol 3-phosphatidyltransferase: 129888847.
- 1-Phosphatidyl-D-myo-inositol => 1,2-Diacyl-sn-glycerol + Inositol 1-phosphate. 1-Phosphatidyl-D-myo-inositol + H2O <=> Inositol 1-phosphate + 1,2-Diacyl-sn-glycerol (R03332, EC 3.1.4.11). Catalysed by phosphatidylinositol phospholipase C, delta: 129898964, 129899376, 129901461, 129901462, 129877872, 129880893, 129896413.
- Inositol 1-phosphate => myo-Inositol. Inositol 1-phosphate + H2O <=> myo-Inositol + Orthophosphate (R01185, EC 3.1.3.25). Catalysed by myo-inositol-1(or 4)-monophosphatase: 129872986; inositol-phosphate phosphatase / L-galactose 1-phosphate phosphatase: 129870450, 129895996; inositol-phosphate phosphatase / L-galactose 1-phosphate phosphatase / histidinol-phosphatase: 129885429, 129869928.
- 1,2-Diacyl-sn-glycerol => Phosphatidate. ATP + 1,2-Diacyl-sn-glycerol <=> ADP + Phosphatidate (R02240, EC 2.7.1.107). Catalysed by diacylglycerol kinase (ATP): 129876720, 129901287, 129889386, 129905017, 129891626, 129891723, 129881177, 129893878.
- Phosphatidate => CDP-diacylglycerol. CTP + Phosphatidate <=> Diphosphate + CDP-diacylglycerol (R01799, EC 2.7.7.41). Catalysed by phosphatidate cytidylyltransferase: 129886708, 129892624, 129893996, 129883090.
- 1-Phosphatidyl-D-myo-inositol => 1-Phosphatidyl-1D-myo-inositol 4-phosphate. ATP + 1-Phosphatidyl-D-myo-inositol <=> ADP + 1-Phosphatidyl-1D-myo-inositol 4-phosphate (R03361, EC 2.7.1.67). Catalysed by phosphatidylinositol 4-kinase A: 129902908; phosphatidylinositol 4-kinase B: 129900847.
- 1-Phosphatidyl-1D-myo-inositol 4-phosphate => 1-Phosphatidyl-D-myo-inositol 4,5-bisphosphate. ATP + 1-Phosphatidyl-1D-myo-inositol 4-phosphate <=> ADP + 1-Phosphatidyl-D-myo-inositol 4,5-bisphosphate (R03469, EC 2.7.1.68). Catalysed by 1-phosphatidylinositol-4-phosphate 5-kinase: 129885843, 129886409, 129902298, 129877065, 129877164, 129870138, 129877761, 129871196, 129882055.
- 1-Phosphatidyl-D-myo-inositol 4,5-bisphosphate => D-myo-Inositol 1,4,5-trisphosphate + 1,2-Diacyl-sn-glycerol. 1-Phosphatidyl-D-myo-inositol 4,5-bisphosphate + H2O <=> D-myo-Inositol 1,4,5-trisphosphate + 1,2-Diacyl-sn-glycerol (R03435, EC 3.1.4.11). Catalysed by phosphatidylinositol phospholipase C, delta: 129898964, 129899376, 129901461, 129901462, 129877872, 129880893, 129896413.
- 1D-myo-Inositol 1,4-bisphosphate => myo-Inositol 4-phosphate. 1D-myo-Inositol 1,3,4-trisphosphate + H2O <=> D-myo-Inositol 3,4-bisphosphate + Orthophosphate (R03427, EC 3.1.3.57). Catalysed by 3'(2'), 5'-bisphosphate nucleotidase / inositol polyphosphate 1-phosphatase: 129881180.
- myo-Inositol 4-phosphate => myo-Inositol. myo-Inositol 4-phosphate + H2O <=> myo-Inositol + Orthophosphate (R01186, EC 3.1.3.25). Catalysed by myo-inositol-1(or 4)-monophosphatase: 129872986; inositol-phosphate phosphatase / L-galactose 1-phosphate phosphatase: 129870450, 129895996; inositol-phosphate phosphatase / L-galactose 1-phosphate phosphatase / histidinol-phosphatase: 129885429, 129869928.
- 1D-myo-Inositol 1,3,4-trisphosphate => D-myo-Inositol 3,4-bisphosphate. 1D-myo-Inositol 1,4-bisphosphate + H2O <=> myo-Inositol 4-phosphate + Orthophosphate (R03393, EC 3.1.3.57). Catalysed by 3'(2'), 5'-bisphosphate nucleotidase / inositol polyphosphate 1-phosphatase: 129881180.
- 1D-myo-Inositol 1,3,4-trisphosphate => 1D-myo-Inositol 1,3,4,6-tetrakisphosphate. ATP + 1D-myo-Inositol 1,3,4-trisphosphate <=> ADP + 1D-myo-Inositol 1,3,4,6-tetrakisphosphate (R03429, EC 2.7.1.159). Catalysed by inositol-1,3,4-trisphosphate 5/6-kinase / inositol-tetrakisphosphate 1-kinase: 129898907, 129888772, 129902600, 129880588, 129895014.
- 1D-myo-Inositol 1,3,4,6-tetrakisphosphate => 1D-myo-Inositol 1,3,4,5,6-pentakisphosphate. ATP + 1D-myo-Inositol 1,3,4,6-tetrakisphosphate <=> ADP + 1D-myo-Inositol 1,3,4,5,6-pentakisphosphate (R03478, EC 2.7.1.140). Catalysed by inositol-polyphosphate multikinase: 129893835, 129896262.
- 1D-myo-Inositol 1,3,4,5,6-pentakisphosphate => Phytic acid. Phytic acid + ADP <=> 1D-myo-Inositol 1,3,4,5,6-pentakisphosphate + ATP (R05202, EC 2.7.1.158). Catalysed by inositol-pentakisphosphate 2-kinase: 129904199.
- Phytic acid => 1-Diphosinositol pentakisphosphate. ATP + Phytic acid <=> ADP + 1-Diphosinositol pentakisphosphate (R05799, EC 2.7.4.24). Catalysed by inositol-hexakisphosphate/diphosphoinositol-pentakisphosphate 1-kinase: 129871978, 129894421.
- 5-PP-InsP5 => 1D-myo-Inositol 1,5-bis(diphosphate) 2,3,4,6-tetrakisphosphate. ATP + 5-PP-InsP5 <=> ADP + 1D-myo-Inositol 1,5-bis(diphosphate) 2,3,4,6-tetrakisphosphate (R08964, EC 2.7.4.24). Catalysed by inositol-hexakisphosphate/diphosphoinositol-pentakisphosphate 1-kinase: 129871978, 129894421.
- 1D-myo-Inositol 1,3,4,5-tetrakisphosphate => 1D-myo-Inositol 1,3,4,5,6-pentakisphosphate. ATP + 1D-myo-Inositol 1,3,4,5-tetrakisphosphate <=> ADP + 1D-myo-Inositol 1,3,4,5,6-pentakisphosphate (R10953, EC 2.7.1.151). Catalysed by inositol-polyphosphate multikinase: 129893835, 129896262.
- D-myo-Inositol 1,4,5-trisphosphate => 1D-myo-Inositol 1,4,5,6-tetrakisphosphate. ATP + D-myo-Inositol 1,4,5-trisphosphate <=> ADP + 1D-myo-Inositol 1,4,5,6-tetrakisphosphate (R05800, EC 2.7.1.151). Catalysed by inositol-polyphosphate multikinase: 129893835, 129896262.
- 1D-myo-Inositol 1,4,5,6-tetrakisphosphate => 1D-myo-Inositol 1,3,4,5,6-pentakisphosphate. ATP + 1D-myo-Inositol 1,4,5,6-tetrakisphosphate <=> ADP + 1D-myo-Inositol 1,3,4,5,6-pentakisphosphate (R05801, EC 2.7.1.151). Catalysed by inositol-polyphosphate multikinase: 129893835, 129896262.
- 1-Phosphatidyl-1D-myo-inositol 3-phosphate => 1-Phosphatidyl-D-myo-inositol. 1-Phosphatidyl-1D-myo-inositol 3-phosphate + H2O <=> 1-Phosphatidyl-D-myo-inositol + Orthophosphate (R03363, EC 3.1.3.67). Catalysed by phosphatidylinositol-3,4,5-trisphosphate 3-phosphatase and dual-specificity protein phosphatase PTEN: 129885580, 129894807, 129874294.
- 1-Phosphatidyl-D-myo-inositol => 1-Phosphatidyl-1D-myo-inositol 3-phosphate. ATP + 1-Phosphatidyl-D-myo-inositol <=> ADP + 1-Phosphatidyl-1D-myo-inositol 3-phosphate (R03362, EC 2.7.1.137). Catalysed by phosphatidylinositol 3-kinase: 129870190.
- 1-Phosphatidyl-1D-myo-inositol 3-phosphate => 1-Phosphatidyl-1D-myo-inositol 3,5-bisphosphate. ATP + 1-Phosphatidyl-1D-myo-inositol 3-phosphate <=> ADP + 1-Phosphatidyl-1D-myo-inositol 3,5-bisphosphate (R05802, EC 2.7.1.150). Catalysed by 1-phosphatidylinositol-3-phosphate 5-kinase: 129901505, 129902218, 129891204, 129870052, 129879868, 129871728, 129895967.
- 1-Phosphatidyl-1D-myo-inositol 3,5-bisphosphate => 1-Phosphatidyl-1D-myo-inositol 5-phosphate. 1-Phosphatidyl-1D-myo-inositol 3,5-bisphosphate + H2O <=> 1-Phosphatidyl-1D-myo-inositol 5-phosphate + Orthophosphate (R10928, EC 3.1.3.95). Catalysed by myotubularin-related protein 1/2: 129899639.
- Phosphatidylinositol-3,4,5-trisphosphate => 1-Phosphatidyl-D-myo-inositol 4,5-bisphosphate. Phosphatidylinositol-3,4,5-trisphosphate + H2O <=> 1-Phosphatidyl-D-myo-inositol 4,5-bisphosphate + Orthophosphate (R04513, EC 3.1.3.67). Catalysed by phosphatidylinositol-3,4,5-trisphosphate 3-phosphatase and dual-specificity protein phosphatase PTEN: 129885580, 129894807, 129874294.
- 1-Phosphatidyl-1D-myo-inositol 4-phosphate => 1,2-Diacyl-sn-glycerol + 1D-myo-Inositol 1,4-bisphosphate. 1-Phosphatidyl-1D-myo-inositol 4-phosphate + H2O <=> 1D-myo-Inositol 1,4-bisphosphate + 1,2-Diacyl-sn-glycerol (R10952, EC 3.1.4.11). Catalysed by phosphatidylinositol phospholipase C, delta: 129898964, 129899376, 129901461, 129901462, 129877872, 129880893, 129896413.
- 1-Phosphatidyl-1D-myo-inositol 4-phosphate => 1-Phosphatidyl-D-myo-inositol. 1-Phosphatidyl-1D-myo-inositol 4-phosphate + H2O <=> 1-Phosphatidyl-D-myo-inositol + Orthophosphate (R11680, EC 3.1.3.-). Catalysed by phosphatidylinositol 4-phosphatase: 129876305, 129874082, 129874490.
- 1-Phosphatidyl-D-myo-inositol => 1-Phosphatidyl-1D-myo-inositol 5-phosphate. ATP + 1-Phosphatidyl-D-myo-inositol <=> ADP + 1-Phosphatidyl-1D-myo-inositol 5-phosphate (R10951, EC 2.7.1.150). Catalysed by 1-phosphatidylinositol-3-phosphate 5-kinase: 129901505, 129902218, 129891204, 129870052, 129879868, 129871728, 129895967.

[Other genes on the map]
- 129885008: calcium-binding protein CP1 [K02183]
- 129901165: probable calcium-binding protein CML45 [K02183]
- 129887655: calmodulin [K02183]
- 129904601: calmodulin-like [K02183]
- 129877239: calmodulin [K02183]
- 129877460: calmodulin-7 [K02183]
- 129893960: calmodulin [K02183]
- 129873379: probable calcium-binding protein CML45 [K02183]
- 129884566: calmodulin-5/6/7/8-like [K02183]
- 129884772: calmodulin isoform X1 [K02183]
